# Amino sugar and nucleotide sugar metabolism - Francisella salimarina
KEGG pathway fsr00520
Organism: Francisella salimarina (Prokaryotes > Bacteria > other Gammaproteobacteria > Francisella)
The steps and any description are KEGG's general ones. This genome's genes are matched to them by orthology.
Class: Metabolism > Carbohydrate metabolism

[UDP-MurNAc biosynthesis, Fru-6P => UDP-MurNAc (module M00995, complete in this genome)]
1. D-Fructose 6-phosphate => D-Glucosamine 6-phosphate. L-Glutamine + D-Fructose 6-phosphate <=> L-Glutamate + D-Glucosamine 6-phosphate (R00768, EC 2.6.1.16). Catalysed by glutamine---fructose-6-phosphate transaminase (isomerizing): glmS (KQR59_02335), KQR59_05750.
2. D-Glucosamine 6-phosphate <=> alpha-D-Glucosamine 1-phosphate. alpha-D-Glucosamine 1-phosphate <=> D-Glucosamine 6-phosphate (R02060, EC 5.4.2.10). Catalysed by phosphoglucosamine mutase: glmM (KQR59_08570).
3. alpha-D-Glucosamine 1-phosphate => N-Acetyl-alpha-D-glucosamine 1-phosphate. Acetyl-CoA + alpha-D-Glucosamine 1-phosphate <=> CoA + N-Acetyl-alpha-D-glucosamine 1-phosphate (R05332, EC 2.3.1.157). Catalysed by bifunctional UDP-N-acetylglucosamine pyrophosphorylase / glucosamine-1-phosphate N-acetyltransferase: glmU (KQR59_02330).
4. N-Acetyl-alpha-D-glucosamine 1-phosphate => UDP-N-acetyl-alpha-D-glucosamine. UTP + N-Acetyl-alpha-D-glucosamine 1-phosphate <=> Diphosphate + UDP-N-acetyl-alpha-D-glucosamine (R00416, EC 2.7.7.23). Catalysed by bifunctional UDP-N-acetylglucosamine pyrophosphorylase / glucosamine-1-phosphate N-acetyltransferase: glmU.
5. UDP-N-acetyl-alpha-D-glucosamine => UDP-N-acetyl-3-(1-carboxyvinyl)-D-glucosamine. Phosphoenolpyruvate + UDP-N-acetyl-alpha-D-glucosamine <=> UDP-N-acetyl-3-(1-carboxyvinyl)-D-glucosamine + Orthophosphate (R00660, EC 2.5.1.7). Catalysed by UDP-N-acetylglucosamine 1-carboxyvinyltransferase: KQR59_02175.
6. UDP-N-acetyl-3-(1-carboxyvinyl)-D-glucosamine => UDP-N-acetylmuramate. UDP-N-acetylmuramate + NAD+ <=> UDP-N-acetyl-3-(1-carboxyvinyl)-D-glucosamine + NADH + H+ (R03191, EC 1.3.1.98). Catalysed by UDP-N-acetylmuramate dehydrogenase: murB (KQR59_02180). Alternatively: UDP-N-acetylmuramate + NADP+ <=> UDP-N-acetyl-3-(1-carboxyvinyl)-D-glucosamine + NADPH + H+ (R03192, EC 1.3.1.98). Catalysed by UDP-N-acetylmuramate dehydrogenase: murB.

[UDP-Glc biosynthesis, Glc => UDP-Glc (module M00549, complete in this genome)]
1. alpha-D-Glucose => alpha-D-Glucose 6-phosphate. ATP + alpha-D-Glucose <=> ADP + alpha-D-Glucose 6-phosphate (R01786, EC 2.7.1.2). Catalysed by glucokinase: glk (KQR59_02220); glucokinase: KQR59_03020, KQR59_03025, KQR59_05140.
2. alpha-D-Glucose 6-phosphate <=> D-Glucose 1-phosphate. D-Glucose 1-phosphate <=> alpha-D-Glucose 6-phosphate (R00959, EC 5.4.2.2). Catalysed by phosphoglucomutase: KQR59_02525.
3. D-Glucose 1-phosphate <=> UDP-glucose. UTP + D-Glucose 1-phosphate <=> Diphosphate + UDP-glucose (R00289, EC 2.7.7.9). Catalysed by UTP--glucose-1-phosphate uridylyltransferase: galU (KQR59_04135).

[GDP-Man biosynthesis, Fru-6P => GDP-Man (module M01000, complete in this genome)]
1. D-Fructose 6-phosphate <=> D-Mannose 6-phosphate. D-Mannose 6-phosphate <=> D-Fructose 6-phosphate (R00772, EC 5.3.1.8). Catalysed by mannose-6-phosphate isomerase: KQR59_01980.
2. D-Mannose 6-phosphate <=> D-Mannose 1-phosphate (R01818, EC 5.4.2.8). Catalysed by phosphomannomutase: KQR59_07270.
3. D-Mannose 1-phosphate <=> GDP-mannose. GTP + D-Mannose 1-phosphate <=> Diphosphate + GDP-mannose (R00885, EC 2.7.7.13). Catalysed by mannose-1-phosphate guanylyltransferase: KQR59_07455.

[UDP-Gal biosynthesis, Gal => UDP-Gal (module M00554, complete in this genome)]
1. alpha-D-Galactose => alpha-D-Galactose 1-phosphate. ATP + alpha-D-Galactose <=> ADP + alpha-D-Galactose 1-phosphate (R01092, EC 2.7.1.6). Catalysed by galactokinase: galK (KQR59_04265).
2. alpha-D-Galactose 1-phosphate <=> UDP-alpha-D-galactose. UDP-glucose + alpha-D-Galactose 1-phosphate <=> D-Glucose 1-phosphate + UDP-alpha-D-galactose (R00955, EC 2.7.7.12). Catalysed by UDPglucose--hexose-1-phosphate uridylyltransferase: KQR59_04270.

[Further reactions]
1,6-Anhydro-N-acetyl-beta-muramate => N-Acetylmuramic acid 6-phosphate. ATP + 1,6-Anhydro-N-acetyl-beta-muramate + H2O <=> ADP + N-Acetylmuramic acid 6-phosphate (R12755, EC 2.7.1.170). Catalysed by anhydro-N-acetylmuramic acid kinase: KQR59_06810.
UDP-glucose => UDP-glucuronate. UDP-glucose + H2O + 2 NAD+ <=> UDP-glucuronate + 2 NADH + 2 H+ (R00286, EC 1.1.1.22). Catalysed by UDPglucose 6-dehydrogenase: KQR59_06190.
UDP-glucose <=> UDP-alpha-D-galactose (R00291, EC 5.1.3.2). Catalysed by UDP-glucose 4-epimerase: galE (KQR59_06240).
Chitin => N-Acetyl-D-glucosamine. Chitin + H2O <=> N-Acetyl-D-glucosamine + Chitin (R01206, EC 3.2.1.14). Catalysed by chitinase: KQR59_03070, KQR59_03085, KQR59_07780, KQR59_09200.
N-Acetyl-D-glucosamine 6-phosphate => D-Glucosamine 6-phosphate. N-Acetyl-D-glucosamine 6-phosphate + H2O <=> D-Glucosamine 6-phosphate + Acetate (R02059, EC 3.5.1.25). Catalysed by N-acetylglucosamine-6-phosphate deacetylase: nagA (KQR59_07170).
Chitin => Chitobiose. Chitin + H2O <=> Chitobiose + Chitin (R02334, EC 3.2.1.14). Catalysed by chitinase: KQR59_03070, KQR59_03085, KQR59_07780, KQR59_09200.
Chitobiose => N-Acetyl-D-glucosamine. Chitobiose + H2O <=> 2 N-Acetyl-D-glucosamine (R00022, EC 3.2.1.52). Catalysed by beta-N-acetylhexosaminidase: KQR59_05160; hexosaminidase: KQR59_05740.
N-Acetylmuramic acid 6-phosphate <=> N-Acetyl-D-glucosamine 6-phosphate. (R)-Lactate + N-Acetyl-D-glucosamine 6-phosphate <=> N-Acetylmuramic acid 6-phosphate + H2O (R08555, EC 4.2.1.126). Catalysed by N-acetylmuramic acid 6-phosphate etherase: murQ (KQR59_07805).
alpha-D-Glucose 6-phosphate <=> beta-D-Fructose 6-phosphate (R02740, EC 5.3.1.9). Catalysed by glucose-6-phosphate isomerase: pgi (KQR59_03325).
alpha-D-Glucose 6-phosphate <=> D-Fructose 6-phosphate (R13199, EC 5.3.1.9). Catalysed by glucose-6-phosphate isomerase: pgi.
D-Glucose 1-phosphate <=> ADP-glucose. ATP + D-Glucose 1-phosphate <=> Diphosphate + ADP-glucose (R00948, EC 2.7.7.27). Catalysed by glucose-1-phosphate adenylyltransferase: glgC (KQR59_02530).
D-Glucose 1-phosphate <=> CDP-glucose. CTP + D-Glucose 1-phosphate <=> Diphosphate + CDP-glucose (R00956, EC 2.7.7.33). Catalysed by glucose-1-phosphate cytidylyltransferase: rfbF (KQR59_00250).
D-Glucose 1-phosphate => dTDP-glucose. dTTP + D-Glucose 1-phosphate <=> Diphosphate + dTDP-glucose (R02328, EC 2.7.7.24). Catalysed by glucose-1-phosphate thymidylyltransferase: rfbA (KQR59_07440).
D-Fructose => D-Fructose 6-phosphate. ATP + D-Fructose <=> ADP + D-Fructose 6-phosphate (R00760, EC 2.7.1.4). Catalysed by fructokinase: KQR59_03205.

[Compounds on the reference map, across all species]
UDP-glucose; D-Glucose; UDP-N-acetyl-alpha-D-glucosamine; UDP-alpha-D-galactose; D-Fructose 6-phosphate; D-Fructose; GDP-mannose; D-Glucose 1-phosphate; CMP-N-acetylneuraminate; N-Acetyl-D-glucosamine; D-Mannose; UDP-glucuronate; D-Xylose; UDP-D-xylose; D-Glucuronate; UDP-N-acetyl-D-galactosamine; D-Arabinose; L-Arabinose; alpha-D-Glucose; N-Acetylneuraminate; D-Mannose 6-phosphate; GDP-L-fucose; D-Glucosamine; D-Galacturonate; D-Glucosamine 6-phosphate; N-Acetyl-D-glucosamine 6-phosphate; GDP-glucose; alpha-D-Galactose 1-phosphate; Chitin; ADP-glucose; CDP-glucose; UDP-D-galacturonate; D-Mannose 1-phosphate; N-Acetyl-D-mannosamine; alpha-D-Glucose 6-phosphate; Pectin; Chitosan; UDP-L-arabinose; GDP-D-mannuronate; alpha-D-Galactose; Ferricytochrome b5; Ferrocytochrome b5; L-Fucose; UDP-N-acetylmuramate; N-Acetyl-D-galactosamine; UDP-N-acetyl-D-mannosamine; CDP-4-dehydro-6-deoxy-D-glucose; GDP-4-dehydro-6-deoxy-D-mannose; UDP-apiose; Chitobiose; CDP-abequose; UDP-L-rhamnose; GDP-L-galactose; 1,4-beta-D-Xylan; Arabinan; N-Acetylmuramate; GDP-6-deoxy-D-talose; L-Fucose 1-phosphate; GDP-6-deoxy-D-mannose; N-Glycoloyl-neuraminate; CDP-3,6-dideoxy-D-glucose; CDP-3,6-dideoxy-D-mannose; CMP-N-glycoloylneuraminate; UDP-alpha-D-galactofuranose; beta-L-Arabinose 1-phosphate; 1-Phospho-alpha-D-galacturonate; UDP-4-dehydro-6-deoxy-D-glucose; N-Acetyl-D-mannosamine 6-phosphate; CDP-4-dehydro-3,6-dideoxy-D-glucose; N-Acetyl-alpha-D-glucosamine 1-phosphate; UDP-N-acetyl-2-amino-2-deoxy-D-glucuronate; UDP-2-acetamido-4-dehydro-2,6-dideoxyglucose; UDP-2-acetamido-4-amino-2,4,6-trideoxy-alpha-D-glucose; UDP-N-acetyl-3-(1-carboxyvinyl)-D-glucosamine; D-Glucuronate 1-phosphate; D-Glucosaminide; alpha-D-Glucosamine 1-phosphate; UDP-N-acetyl-D-mannosaminouronate; N-Acetylneuraminate 9-phosphate; D-Galactosamine 6-phosphate; UDP-6-sulfoquinovose; UDP-N-acetyl-D-galactosaminuronic acid; GDP-L-gulose; UDP-L-Ara4N; UDP-L-Ara4FN; UDP-L-Ara4O; Undecaprenyl phosphate alpha-L-Ara4FN; Undecaprenyl phosphate alpha-L-Ara4N; alpha-D-Arabinopyranose 1-phosphate; N-Acetylmuramic acid 6-phosphate; GDP-D-arabinopyranose; CDP-4-dehydro-3,6-dideoxy-D-glucose epimer; CDP-ascarylose; UDP-4-keto-rhamnose; N-Acetyl-alpha-D-galactosamine 1-phosphate; UDP-L-arabinofuranose; UDP-2,3-diacetamido-2,3-dideoxy-alpha-D-glucuronate; UDP-2,3-diacetamido-2,3-dideoxy-alpha-D-mannuronate; 1,6-Anhydro-N-acetyl-beta-muramate; UDP-2-acetamido-2,6-dideoxy-beta-L-arabino-hexos-4-ulose; UDP-4-amino-4,6-dideoxy-N-acetyl-beta-L-altrosamine; UDP-2,4-bis(acetamido)-2,4,6-trideoxy-beta-L-altropyranose; 2,4-Bis(acetamido)-2,4,6-trideoxy-beta-L-altropyranose; Pseudaminic acid; CMP-pseudaminic acid; UDP-N,N'-diacetylbacillosamine; UDP-2-acetamido-3-amino-2,3-dideoxy-alpha-D-glucuronate; UDP-2-acetamido-2-deoxy-alpha-D-ribo-hex-3-uluronate; N,N'-Diacetyllegionaminate; CMP-N,N'-diacetyllegionaminate; 2,4-Diacetamido-2,4,6-trideoxy-D-mannopyranose; GDP-4-amino-4,6-dideoxy-alpha-D-mannose; GDP-4-acetamido-4,6-dideoxy-alpha-D-mannose; 3-Deoxy-D-glycero-D-galacto-non-2-ulopyranosonate; N-Acetylmuramic acid alpha-1-phosphate; 3-Deoxy-D-glycero-D-galacto-non-2-ulopyranosonate 9-phosphate; CMP-3-deoxy-D-glycero-D-galacto-non-2-ulopyranosonate; alpha-D-Galactosamine 1-phosphate

[Modules complete in this genome]
UDP-Glc biosynthesis, Glc => UDP-Glc (M00549)
UDP-Gal biosynthesis, Gal => UDP-Gal (M00554)
UDP-GlcNAc biosynthesis, prokaryotes, Fru-6P => UDP-GlcNAc (M00909)
UDP-MurNAc biosynthesis, Fru-6P => UDP-MurNAc (M00995)
GDP-Man biosynthesis, Fru-6P => GDP-Man (M01000)

[Related pathways]
Glycolysis / Gluconeogenesis; Pentose and glucuronate interconversions; Fructose and mannose metabolism; Galactose metabolism; Ascorbate and aldarate metabolism; Starch and sucrose metabolism; Polyketide sugar unit biosynthesis; Acarbose and validamycin biosynthesis; Lipopolysaccharide biosynthesis; Peptidoglycan biosynthesis
